A KEGG organism pathway
Organism: Spirillospora sp. NBC_01491 (Prokaryotes > Bacteria > Actinomycetota > Spirillospora)
Projected from a reference pathway through KEGG orthologs, so not all of it need apply to this organism.

Interactions and regulation (reference wiring, genes placed by orthology)
OHA34_16725 [MMAB] activates Cob(II)alamin by binding.
Cobamide coenzyme activates scpA/OHA34_05695 [MUT].
Cobamide coenzyme binds meaB.
meaB binds scpA/OHA34_05695 [MUT].

Genes
OHA34_16725: cob(I)yrinic acid a,c-diamide adenosyltransferase [K00798; EC 2.5.1.17]
meaB (OHA34_05685): methylmalonyl Co-A mutase-associated GTPase MeaB [K07588; EC 3.6.5.-]
scpA (OHA34_05690): methylmalonyl-CoA mutase [K01847; EC 5.4.99.2]
OHA34_05695: methylmalonyl-CoA mutase subunit beta [K01847; EC 5.4.99.2]
metH (OHA34_02385): methionine synthase [K00548; EC 2.1.1.13]

Name of this pathway: Cobalamin transport and metabolism - Spirillospora sp. NBC_01491
KEGG pathway spiq04980
Class: Organismal Systems > Digestive system
